FMN biosynthesis in Acetivibrio saccincola

Class: Cofactor biosynthesis. Proteins placed by automatic annotation (unreviewed entries).

Sub-pathway: FMN from riboflavin (ATP route)
Step 1 of 1: riboflavin kinase (EC 2.7.1.26); FAD synthase (EC 2.7.7.2). Genes: ribF (HVS_10660, A0A2K9E2P8)
  riboflavin + ATP = FMN + ADP + H(+) [RHEA:14357]
  FMN + ATP + H(+) = FAD + diphosphate [RHEA:17237]
